oxygenic photosynthesis

Organism: Oryza rufipogon
Source: OrufipogonCyc enzyme list, placed on PMN pathways by enzyme name (computationally predicted pathway/genome database)

Identifier: PHOTOALL-PWY
Synonyms: C3 photosynthesis
Pathway class: Photosynthesis
Sub-pathways: Calvin-Benson-Bassham cycle; photosynthesis light reactions
Linked pathways: CO2 -> CO2 input
Expected taxonomic range: Glaucocystophyceae; Haptophyceae; Rhizaria; stramenopiles; Cryptophyta; Euglenozoa; Rhodophyta; Cyanobacteriota; Viridiplantae

Summary (from the reference record of this pathway):
Photosynthesis is a process in which energy from sunlight is harvested and used to fix CO2 into carbohydrates. Photosynthesis occurrs in bacteria, algae, phytoplankton and higher plants. During photosynthesis the solar energy is trapped by light-harvesting complexes, and used to split a donor molecule, generating high potential electrons that are channeled to NADP+, forming NADPH, which can be used to reduce CO2.

In oxygenic photosynthesis the donor molecule is water, resulting in the release of molecular dioxygen. Some bacteria perform anoxygenic photosynthesis, in which different donor molecules are used for production of high potential electrons. An example are phototrophic sufur bacteria, which use sulfide, releasing molecular sulfur as a by-product.

Photosynthesis is divided into two general subprocesses: the "light reactions" and the "dark reactions". The light reactions comprise the trapping of sunlight, the production of NADPH and ATP, and the release of molecular dioxygen (see photosynthesis light reactions).

The dark reactions, better known as the Calvin-Benson-Bassham cycle, comprise of the use of NADPH and ATP to fix CO2 and produce carbohydrates.

Reactions in order:
[photosynthesis light reactions]
1. hν [cytosol] + 2 plastoquinone + 4 H+ [out] + 2 H2O [in] => 2 plastoquinol + 4 H+ [in] + dioxygen [in] (EC 1.10.3.9; PSII-RXN)
   enzyme: photosystem II, encoded by ORUFI02G15680, ORUFI10G18630, ORUFI01G03400, ORUFI04G20590, ORUFI12G05900, ORUFI07G10090, ORUFI12G10120, ORUFI12G17740, ORUFI01G25650, ORUFI01G37660, ORUFI03G17590, ORUFI07G27000, ORUFI05G23560, ORUFI08G10140, ORUFI08G22680, ORUFI09G01580, ORUFI09G04950
2. a plastoquinol + 2 oxidized plastocyanin [in] + 2 H+ [out] => a plastoquinone + 4 H+ [in] + 2 reduced plastocyanin [in] (EC 7.1.1.6; PLASTOQUINOL--PLASTOCYANIN-REDUCTASE-RXN)
   enzyme: plastoquinol-plastocyanin reductase, encoded by ORUFI07G19100
3. hν [cytosol] + a reduced plastocyanin [in] + an oxidized ferredoxin [iron-sulfur] cluster [out] => an oxidized plastocyanin [in] + a reduced ferredoxin [iron-sulfur] cluster [out] (EC 1.97.1.12; RXN-15479)
   enzyme: photosystem I, encoded by ORUFI10G17480, ORUFI04G13240, ORUFI07G13960, ORUFI03G34340, ORUFI03G37580
4. NADP+ [out] + H+ [out] + 2 reduced ferredoxin [iron-sulfur] cluster [out] <=> 2 oxidized ferredoxin [iron-sulfur] cluster [out] + NADPH [out] (EC 1.18.1.2; 1.18.1.2-RXN)
   enzyme: ferredoxin-NADP+ reductase, encoded by ORUFI06G10530, ORUFI01G01390, ORUFI07G02800, ORUFI02G00370, ORUFI06G00520, ORUFI03G37990
[Calvin-Benson-Bassham cycle]
5. glycerone phosphate + D-glyceraldehyde 3-phosphate <=> β-D-fructofuranose 1,6-bisphosphate (EC 4.1.2.13; F16ALDOLASE-RXN)
   enzyme: fructose-bisphosphate aldolase, encoded by ORUFI10G03620, ORUFI01G01240, ORUFI06G22070, ORUFI11G04360, ORUFI05G16970, ORUFI01G44330, ORUFI08G01490, ORUFI09G00680
   follows step 13
6. β-D-fructofuranose 1,6-bisphosphate + H2O => β-D-fructofuranose 6-phosphate + phosphate (EC 3.1.3.11; F16BDEPHOS-RXN; location: periplasm (sensu Gram-negative Bacteria), cytosol)
   enzyme: fructose-1,6-bisphosphatase, encoded by ORUFI06G25650, ORUFI03G12170, ORUFI05G19140, ORUFI01G41820
7. β-D-fructofuranose 6-phosphate + D-glyceraldehyde 3-phosphate <=> D-erythrose 4-phosphate + D-xylulose 5-phosphate (EC 2.2.1.1; 2TRANSKETO-RXN)
   enzyme: transketolase, encoded by ORUFI04G06480, ORUFI06G02110
8. D-xylulose 5-phosphate <=> D-ribulose 5-phosphate (EC 5.1.3.1; RIBULP3EPIM-RXN)
   enzyme: ribulose-phosphate 3-epimerase, encoded by ORUFI09G16910, ORUFI03G04930
   follows step 16
9. D-ribulose 5-phosphate + ATP => H+ + D-ribulose-1,5-bisphosphate + ADP (EC 2.7.1.19; PHOSPHORIBULOKINASE-RXN)
   enzyme: phosphoribulokinase, encoded by ORUFI09G18290, ORUFI02G30530, ORUFI04G25520
   follows step 17
10. D-ribulose-1,5-bisphosphate + CO2 + H2O => 2 3-phospho-D-glycerate + 2 H+ (EC 4.1.1.39; RIBULOSE-BISPHOSPHATE-CARBOXYLASE-RXN)
   enzyme: ribulose bisphosphate carboxylase, encoded by ORUFI11G16800, ORUFI11G16860, ORUFI11G16870, ORUFI12G09160, ORUFI12G10060, ORUFI12G10070
11. 3-phospho-D-glycerate + ATP <=> 3-phospho-D-glyceroyl phosphate + ADP (EC 2.7.2.3; PHOSGLYPHOS-RXN)
   enzyme: phosphoglycerate kinase, encoded by ORUFI10G11970, ORUFI06G25920, ORUFI01G37340, ORUFI05G22790, ORUFI02G05390
12. 3-phospho-D-glyceroyl phosphate + NADPH + H+ => D-glyceraldehyde 3-phosphate + phosphate + NADP+ (EC 1.2.1.13; 1.2.1.13-RXN)
   enzyme: glyceraldehyde-3-phosphate dehydrogenase, encoded by ORUFI02G24450, ORUFI04G16280, ORUFI06G25820, ORUFI04G18110, ORUFI03G02080, ORUFI08G01850, ORUFI02G05570
13. D-glyceraldehyde 3-phosphate <=> glycerone phosphate (EC 5.3.1.1; TRIOSEPISOMERIZATION-RXN)
   enzyme: triose-phosphate isomerase, encoded by ORUFI09G09140, ORUFI09G19090, ORUFI01G03150, ORUFI01G40140
14. D-sedoheptulose 1,7-bisphosphate <=> glycerone phosphate + D-erythrose 4-phosphate (EC 4.1.2.13; SEDOBISALDOL-RXN)
   no enzyme is linked to this step in the database
15. H2O + D-sedoheptulose 1,7-bisphosphate => D-sedoheptulose 7-phosphate + phosphate (EC 3.1.3.37; SEDOHEPTULOSE-BISPHOSPHATASE-RXN)
   enzyme: sedoheptulose bisphosphatase, encoded by ORUFI04G05810
16. D-sedoheptulose 7-phosphate + D-glyceraldehyde 3-phosphate <=> D-ribose 5-phosphate + D-xylulose 5-phosphate (EC 2.2.1.1; 1TRANSKETO-RXN)
   enzyme: transketolase, encoded by ORUFI04G06480, ORUFI06G02110
17. D-ribose 5-phosphate <=> D-ribulose 5-phosphate (EC 5.3.1.6; RIB5PISOM-RXN)
   enzyme: ribose-5-phosphate isomerase, encoded by ORUFI09G10510, ORUFI04G08110, ORUFI07G04680, ORUFI01G21070, ORUFI03G37760

Genes (76): ORUFI02G15680, ORUFI10G18630, ORUFI01G03400, ORUFI04G20590, ORUFI12G05900, ORUFI07G10090, ORUFI12G10120, ORUFI12G17740, ORUFI01G25650, ORUFI01G37660, ORUFI03G17590, ORUFI07G27000, ORUFI05G23560, ORUFI08G10140, ORUFI08G22680, ORUFI09G01580, ORUFI09G04950, ORUFI07G19100, ORUFI10G17480, ORUFI04G13240, ORUFI07G13960, ORUFI03G34340, ORUFI03G37580, ORUFI06G10530, ORUFI01G01390, ORUFI07G02800, ORUFI02G00370, ORUFI06G00520, ORUFI03G37990, ORUFI10G03620, ORUFI01G01240, ORUFI06G22070, ORUFI11G04360, ORUFI05G16970, ORUFI01G44330, ORUFI08G01490, ORUFI09G00680, ORUFI06G25650, ORUFI03G12170, ORUFI05G19140, ORUFI01G41820, ORUFI04G06480, ORUFI06G02110, ORUFI09G16910, ORUFI03G04930, ORUFI09G18290, ORUFI02G30530, ORUFI04G25520, ORUFI11G16800, ORUFI11G16860, ORUFI11G16870, ORUFI12G09160, ORUFI12G10060, ORUFI12G10070, ORUFI10G11970, ORUFI06G25920, ORUFI01G37340, ORUFI05G22790, ORUFI02G05390, ORUFI02G24450, ORUFI04G16280, ORUFI06G25820, ORUFI04G18110, ORUFI03G02080, ORUFI08G01850, ORUFI02G05570, ORUFI09G09140, ORUFI09G19090, ORUFI01G03150, ORUFI01G40140, ORUFI04G05810, ORUFI09G10510, ORUFI04G08110, ORUFI07G04680, ORUFI01G21070, ORUFI03G37760
